A KEGG organism pathway
Organism: Pseudochaenichthys georgianus (South Georgia icefish) (Eukaryotes > Animals > Fishes > other Teleostei)
Projected from a reference pathway through KEGG orthologs, so not all of it need apply to this organism.

## Reaction sequence 1
1) L-Glutamate => gamma-L-Glutamyl-L-cysteine. ATP + L-Glutamate + L-Cysteine <=> ADP + Orthophosphate + gamma-L-Glutamyl-L-cysteine (R00894, EC 6.3.2.2). Catalysed by glutamate---cysteine ligase catalytic subunit: gclc (117459468); glutamate---cysteine ligase regulatory subunit: gclm (117440936).
2) gamma-L-Glutamyl-L-cysteine => Glutathione. ATP + gamma-L-Glutamyl-L-cysteine + Glycine <=> ADP + Orthophosphate + Glutathione (R00497, EC 6.3.2.3). Catalysed by glutathione synthase: gss (117448846).

## Further reactions
* gamma-L-Glutamyl-L-cysteine => L-Cysteine + 5-Oxoproline. gamma-L-Glutamyl-L-cysteine <=> 5-Oxoproline + L-Cysteine (R02743, EC 4.3.2.9). Catalysed by gamma-glutamylcyclotransferase: 117451113, 117451395, 117455238.
* 5-Oxoproline => L-Glutamate. ATP + 5-Oxoproline + 2 H2O <=> ADP + Orthophosphate + L-Glutamate (R00251, EC 3.5.2.9). Catalysed by 5-oxoprolinase (ATP-hydrolysing): oplah (117465866).
* NADPH + Glutathione disulfide => NADP+ + Glutathione. 2 Glutathione + NADP+ <=> Glutathione disulfide + NADPH + H+ (R00115, EC 1.8.1.7). Catalysed by glutathione reductase (NADPH): gsr (117453306).
* Glutathione => Glutathione disulfide. Hydrogen peroxide + 2 Glutathione <=> Glutathione disulfide + 2 H2O (R00274, EC 1.11.1.9). Catalysed by glutathione peroxidase: gpx7 (117445525), gpx1b (117446581), gpx1a (117446967), gpx8 (117453094), gpx3 (117454112), gpx9 (117464416), gpx2 (117467832).
* Glutathione => Cys-Gly + L-Glutamate. Glutathione + H2O <=> Cys-Gly + L-Glutamate (R00494, EC 3.4.19.13). Catalysed by gamma-glutamyltranspeptidase / glutathione hydrolase: 117445941, 117447095, 117449361; gamma-glutamyltranspeptidase / glutathione hydrolase / leukotriene-C4 hydrolase: ggt1a (117451941), ggt5a (117452705), ggt1b (117456282), ggt5b (117456393).
* Cys-Gly => Glycine + L-Cysteine. Cys-Gly + H2O <=> L-Cysteine + Glycine (R00899, EC 3.4.11.1, 3.4.11.2). Catalysed by leucyl aminopeptidase: 117452361; aminopeptidase N: anpeplb (117447849), anpepb.1 (117449876); cytosol aminopeptidase: lap3 (117453796).
* Glutathione + L-Amino acid => (5-L-Glutamyl)-L-amino acid + Cys-Gly. Glutathione + L-Amino acid <=> Cys-Gly + (5-L-Glutamyl)-L-amino acid (R01262, EC 2.3.2.2). Catalysed by gamma-glutamyltranspeptidase / glutathione hydrolase: 117445941, 117447095, 117449361; gamma-glutamyltranspeptidase / glutathione hydrolase / leukotriene-C4 hydrolase: ggt1a, ggt5a, ggt1b, ggt5b.
* (5-L-Glutamyl)-L-amino acid <=> 5-Oxoproline + L-Amino acid (R03749, EC 4.3.2.9). Catalysed by gamma-glutamylcyclotransferase: 117451113, 117451395, 117455238.
* Glutathione => Glutathione disulfide. Insulin + 2 Glutathione <=> Reduced insulin + Glutathione disulfide (R02824, EC 1.8.4.2). Catalysed by protein-disulfide reductase (glutathione): txndc12 (117462835).
* Glutathione => Glutathione disulfide. Lipid hydroperoxide + 2 Glutathione <=> Lipid + Glutathione disulfide + 2 H2O (R03167, EC 1.11.1.12). Catalysed by phospholipid-hydroperoxide glutathione peroxidase: gpx4a (117445429), 117462837.
* RX + Glutathione => R-S-Glutathione. RX + Glutathione <=> Halide + R-S-Glutathione (R03522, EC 2.5.1.18). Catalysed by glutathione S-transferase: 117439153, gstt2 (117441026), gstt1b (117442779), gstm.1 (117450004), gstt1a (117452715), 117455323, 117455385, gsta.1 (117459491), 117460191, mgst3a (117462387), mgst3b (117467741); glutathione S-transferase kappa 1: 117460910, 117461037; glutathione transferase: lancl1 (117457353).
* R-S-Glutathione => R-S-Cysteinylglycine + L-Glutamate. R-S-Glutathione + H2O <=> R-S-Cysteinylglycine + L-Glutamate (R03916, EC 2.3.2.2). Catalysed by gamma-glutamyltranspeptidase / glutathione hydrolase: 117445941, 117447095, 117449361; gamma-glutamyltranspeptidase / glutathione hydrolase / leukotriene-C4 hydrolase: ggt1a, ggt5a, ggt1b, ggt5b.
* R-S-Cysteinylglycine => S-Substituted L-cysteine + Glycine. R-S-Cysteinylglycine + H2O <=> S-Substituted L-cysteine + Glycine (R04951, EC 3.4.11.1, 3.4.11.2). Catalysed by leucyl aminopeptidase: 117452361; aminopeptidase N: anpeplb, anpepb.1; cytosol aminopeptidase: lap3.
* S-Substituted L-cysteine + Acetyl-CoA => S-Substituted N-acetyl-L-cysteine. Acetyl-CoA + S-Substituted L-cysteine <=> CoA + S-Substituted N-acetyl-L-cysteine (R04950, EC 2.3.1.80). Catalysed by N-acetyltransferase 8: 117446249, 117449210, nat8 (117467512), 117468201.
* Glutathione => Glutathione disulfide. Protein dithiol + Glutathione disulfide <=> Protein disulfide + 2 Glutathione (R03915, EC 1.8.4.2). Catalysed by protein-disulfide reductase (glutathione): txndc12.
* Glutathione <=> Cys-Gly + 5-Oxoproline (R11861, EC 4.3.2.7). Catalysed by glutathione-specific gamma-glutamylcyclotransferase: chac1 (117439818), chac2 (117465012), 117467364.
* Glutathione => Glutathione disulfide. 2 Glutathione + ROOH <=> Glutathione disulfide + H2O + ROH (R12578, EC 1.11.1.27). Catalysed by peroxiredoxin 6: prdx6 (117444964), 117462377.
* Spermidine => Spermine. S-Adenosylmethioninamine + Spermidine <=> 5'-Methylthioadenosine + Spermine (R02869, EC 2.5.1.22). Catalysed by spermine synthase: sms (117458621).
* Tryparedoxin => Tryparedoxin disulfide. 2'-Deoxyribonucleoside diphosphate + Tryparedoxin disulfide + H2O <=> Ribonucleoside diphosphate + Tryparedoxin (R08363, EC 1.17.4.1). Catalysed by ribonucleoside-diphosphate reductase subunit M1: 117457121, 117458698; ribonucleoside-diphosphate reductase subunit M2: 117444230, rrm2b (117455534).
* Trypanothione => Trypanothione disulfide. 2'-Deoxyribonucleoside diphosphate + Trypanothione disulfide + H2O <=> Ribonucleoside diphosphate + Trypanothione (R08364, EC 1.17.4.1). Catalysed by ribonucleoside-diphosphate reductase subunit M1: 117457121, 117458698; ribonucleoside-diphosphate reductase subunit M2: 117444230, rrm2b.
* NADP+ => NADPH. Isocitrate + NADP+ <=> 2-Oxoglutarate + CO2 + NADPH + H+ (R00267, EC 1.1.1.42). Catalysed by isocitrate dehydrogenase: 117440226, idh1 (117444211), idh2 (117448114).
* NADP+ => NADPH. 6-Phospho-D-gluconate + NADP+ <=> D-Ribulose 5-phosphate + CO2 + NADPH + H+ (R01528, EC 1.1.1.44). Catalysed by 6-phosphogluconate dehydrogenase: pgd (117449164).
* NADP+ => NADPH. beta-D-Glucose 6-phosphate + NADP+ <=> D-Glucono-1,5-lactone 6-phosphate + NADPH + H+ (R02736, EC 1.1.1.363, 1.1.1.49). Catalysed by glucose-6-phosphate 1-dehydrogenase: g6pd (117449401), 117449893.
* L-Ornithine => Putrescine. L-Ornithine <=> Putrescine + CO2 (R00670, EC 4.1.1.17). Catalysed by ornithine decarboxylase: odc1 (117467810).
* Putrescine => Spermidine. S-Adenosylmethioninamine + Putrescine <=> 5'-Methylthioadenosine + Spermidine (R01920, EC 2.5.1.16). Catalysed by spermidine synthase: srm (117449400).
* Cadaverine => Aminopropylcadaverine. S-Adenosylmethioninamine + Cadaverine <=> 5'-Methylthioadenosine + Aminopropylcadaverine (R08359, EC 2.5.1.16). Catalysed by spermidine synthase: srm.

## Compounds on the reference map, across all species
NADPH; NADP+; Acetyl-CoA; L-Glutamate; Glycine; Glutathione; Ascorbate; L-Ornithine; L-Cysteine; Glutathione disulfide; Putrescine; L-Amino acid; Spermidine; gamma-L-Glutamyl-L-cysteine; Spermine; RX; Cys-Gly; Cadaverine; 5-Oxoproline; Trypanothione; R-S-Glutathione; Trypanothione disulfide; Bis-gamma-glutamylcystine; (5-L-Glutamyl)-L-amino acid; Dehydroascorbate; S-Substituted L-cysteine; S-Substituted N-acetyl-L-cysteine; R-S-Cysteinylglycine; Glutathionylspermidine; Glutathionylspermine; Bis(glutathionyl)spermine; Bis(glutathionyl)spermine disulfide; Aminopropylcadaverine; Glutathionylaminopropylcadaverine; Homotrypanothione; Homotrypanothione disulfide; Tryparedoxin; Tryparedoxin disulfide

This pathway is Glutathione metabolism - Pseudochaenichthys georgianus (South Georgia icefish).
KEGG pathway pgeo00480
Class: Metabolism > Metabolism of other amino acids

## Modules complete in this genome
* Glutathione biosynthesis, glutamate => glutathione (M00118)

## Related pathways
* Arginine biosynthesis; Alanine, aspartate and glutamate metabolism; Cysteine and methionine metabolism; Taurine and hypotaurine metabolism
